Glycerophospholipid metabolism in Mannheimia granulomatis

Class: Membrane lipid metabolism. Proteins placed by automatic annotation (unreviewed entries).

Member: glycerol-3-phosphate dehydrogenase [NAD(P)(+)] (EC 1.1.1.94); glycerol-3-phosphate dehydrogenase (NAD(+)) (EC 1.1.1.8). Genes: gpsA (AK33_02485, A0A011M191)
  sn-glycerol 3-phosphate + NAD(+) = dihydroxyacetone phosphate + NADH + H(+) [RHEA:11092]
  sn-glycerol 3-phosphate + NADP(+) = dihydroxyacetone phosphate + NADPH + H(+) [RHEA:11096]
